CMP-3-deoxy-D-manno-octulosonate biosynthesis in Sporomusa termitida

Class: Nucleotide-sugar biosynthesis. Proteins placed by automatic annotation (unreviewed entries).

Sub-pathway: CMP-3-deoxy-D-manno-octulosonate from 3-deoxy-D-manno-octulosonate and CTP
Step 1 of 1: 3-deoxy-manno-octulosonate cytidylyltransferase (EC 2.7.7.38). Genes: kdsB (SPTER_34850, A0A517DXH4)
  3-deoxy-alpha-D-manno-oct-2-ulosonate + CTP = CMP-3-deoxy-beta-D-manno-octulosonate + diphosphate [RHEA:23448]
